Organism: Burkholderia plantarii. Proteins placed by automatic annotation (unreviewed entries).

Member: aldose 1-epimerase (EC 5.1.3.3). Genes: BGL_2c01860 (A0A0B6RSH4), BGL_2c13250 (A0A0B6RVP8), BGL_1c15100 (A0A0B6S1B5)
  alpha-D-glucose = beta-D-glucose [RHEA:10264]

Pathway: hexose metabolism (carbohydrate metabolism) in Burkholderia plantarii.
